A KEGG organism pathway
Organism: Candidatus Bipolaricaulis anaerobius (Prokaryotes > Bacteria > Bacteria incertae sedis > Bipolaricaulis)
Genes are placed on KEGG's reference pathway by orthology. The organism may not use every step.

## Reaction sequence 1 (genes listed for only part of it)
Step 1: D-Glucose 1-phosphate => UDP-glucose. Reaction R00289. No gene is listed for this step.
Step 2: UDP-glucose => Amylose. Reaction R00292. No gene is listed for this step.
Step 3: From the substrate of step 1: D-Glucose 1-phosphate => ADP-glucose. ATP + D-Glucose 1-phosphate <=> Diphosphate + ADP-glucose (R00948, EC 2.7.7.27). Catalysed by glucose-1-phosphate adenylyltransferase: glgC (BARAN1_0977).
Step 4: ADP-glucose => Amylose. ADP-glucose + Amylose <=> ADP + Amylose (R02421, EC 2.4.1.21). Catalysed by starch synthase: glgA (BARAN1_0854).
Step 5: Amylose <=> Starch (R02110, EC 2.4.1.18). Catalysed by 1,4-alpha-glucan branching enzyme: glgB (BARAN1_0881).

## Further reactions
  Starch => D-Glucose 1-phosphate. Starch + Orthophosphate <=> Amylose + D-Glucose 1-phosphate (R02111, EC 2.4.1.1). Catalysed by glycogen phosphorylase: glgP (BARAN1_0880); 4-alpha-glucanotransferase: malQ (BARAN1_0766).
  D-Glucose => D-Glucose 6-phosphate. ATP + D-Glucose <=> ADP + D-Glucose 6-phosphate (R00299, EC 2.7.1.2). Catalysed by glucokinase: glcK (BARAN1_0636).
  D-Glucose + ADP-glucose => alpha,alpha-Trehalose. ADP-glucose + D-Glucose <=> alpha,alpha-Trehalose + ADP (R08946, EC 2.4.1.245). Catalysed by trehalose synthase: treT (BARAN1_0519).
  D-Glucose + UDP-glucose => alpha,alpha-Trehalose. UDP-glucose + D-Glucose <=> alpha,alpha-Trehalose + UDP (R11306, EC 2.4.1.245). Catalysed by trehalose synthase: treT.
  D-Glucose 6-phosphate <=> D-Fructose 6-phosphate (R00771, EC 5.3.1.9). Catalysed by glucose/mannose-6-phosphate isomerase: BARAN1_0069.
  D-Glucose 1-phosphate + ADP-glucose => alpha-Maltose 1-phosphate. ADP-glucose + D-Glucose 1-phosphate <=> ADP + alpha-Maltose 1-phosphate (R11530, EC 2.4.1.342). Catalysed by alpha-maltose-1-phosphate synthase: BARAN1_1172.
  Starch <=> Dextrin + Maltose (R02112, EC 3.2.1.133). Catalysed by cyclomaltodextrinase / maltogenic alpha-amylase / neopullulanase: aglB (BARAN1_1291).
  Maltose => D-Glucose + Amylose. Amylose + n D-Glucose <=> n Maltose (R05196, EC 2.4.1.25). Catalysed by 4-alpha-glucanotransferase: malQ.
  Cyclomaltodextrin => Maltodextrin. Cyclomaltodextrin + H2O <=> Maltodextrin (R03122, EC 3.2.1.54). Catalysed by cyclomaltodextrinase / maltogenic alpha-amylase / neopullulanase: aglB.
  Maltodextrin => Maltose. Maltodextrin + H2O <=> Maltose (R11262, EC 3.2.1.133). Catalysed by cyclomaltodextrinase / maltogenic alpha-amylase / neopullulanase: aglB.

The pathway described above: Starch and sucrose metabolism - Candidatus Bipolaricaulis anaerobius
KEGG pathway bana00500
Class: Metabolism > Carbohydrate metabolism

## Modules complete in this genome
  Glycogen biosynthesis, glucose-1P => glycogen/starch (M00854)
